L-leucine biosynthesis in Phaeobacter italicus

Class: Amino-acid biosynthesis. Proteins placed by automatic annotation (unreviewed entries).

Sub-pathway: L-leucine from 3-methyl-2-oxobutanoate
Step 1 of 4: 2-isopropylmalate synthase (EC 2.3.3.13). Genes: leuA_2 (NIT7321_01477, A0A0H5D0E9)
  3-methyl-2-oxobutanoate + acetyl-CoA + H2O = (2S)-2-isopropylmalate + CoA + H(+) [RHEA:21524]
Step 2 of 4: 3-isopropylmalate dehydratase (EC 4.2.1.33). Genes: leuC (NIT7321_03818, A0A0H5DCV8), leuD (NIT7321_03817, A0A0H5DDK8)
  (2R,3S)-3-isopropylmalate = (2S)-2-isopropylmalate [RHEA:32287]
Step 3 of 4: 3-isopropylmalate dehydrogenase (EC 1.1.1.85). Genes: leuB (NIT7321_03814, A0A0H5DEE6)
  (2R,3S)-3-isopropylmalate + NAD(+) = 4-methyl-2-oxopentanoate + CO2 + NADH [RHEA:32271]
Step 4 of 4: branched-chain-amino-acid transaminase (EC 2.6.1.42). Genes: ilvE_3 (NIT7321_03335, A0A0H5D5Z3)
  L-valine + 2-oxoglutarate = 3-methyl-2-oxobutanoate + L-glutamate [RHEA:24813]
  L-leucine + 2-oxoglutarate = 4-methyl-2-oxopentanoate + L-glutamate [RHEA:18321]
  L-isoleucine + 2-oxoglutarate = (S)-3-methyl-2-oxopentanoate + L-glutamate [RHEA:24801]
